Tetrahydrofolate interconversion in Schaalia odontolytica

Class: One-carbon metabolism. Proteins placed by automatic annotation (unreviewed entries).

Member: glycine hydroxymethyltransferase (EC 2.1.2.1). Genes: glyA (APY09_00480, A0A0V8RXU4), glyA1 (NCTC9935_01113, A0A2X0U359)
  (6R)-5,10-methylene-5,6,7,8-tetrahydrofolate + glycine + H2O = (6S)-5,6,7,8-tetrahydrofolate + L-serine [RHEA:15481]
Member: methylenetetrahydrofolate reductase (NADH) (EC 1.5.1.54); methylenetetrahydrofolate reductase [NAD(P)H] (EC 1.5.1.20). Genes: APY09_06840 (A0A0V8RSU7), metF (NCTC9935_00457, A0A2X0TYA8)
  (6S)-5-methyl-5,6,7,8-tetrahydrofolate + NAD(+) = (6R)-5,10-methylene-5,6,7,8-tetrahydrofolate + NADH + H(+) [RHEA:19821]
Member: methylenetetrahydrofolate dehydrogenase (NADP(+)) (EC 1.5.1.5); methenyltetrahydrofolate cyclohydrolase (EC 3.5.4.9). Genes: folD (APY09_00475, A0A0V8RY37), folD (NCTC9935_01114, A0A2X0VDM4)
  (6R)-5,10-methylene-5,6,7,8-tetrahydrofolate + NADP(+) = (6R)-5,10-methenyltetrahydrofolate + NADPH [RHEA:22812]
  (6R)-5,10-methenyltetrahydrofolate + H2O = (6R)-10-formyltetrahydrofolate + H(+) [RHEA:23700]
